# Protein biosynthesis > ribosome biogenesis > large ribosomal subunit (LSU) > LSU proteome > component RPL8

Organism: Aegilops tauschii
Source: MapMan bin assignment (PLAZA 5.0)

Genes assigned to this bin (3):
- AET5Gv20228100
- AET4Gv20266300
- AET4Gv20719200

Identifier: 17.1.2.1.7
Parent bin: Protein biosynthesis > ribosome biogenesis > large ribosomal subunit (LSU) > LSU proteome
